superpathway of L-phenylalanine and L-tyrosine biosynthesis

Organism: Kalanchoe laxiflora
Source: KlaxifloraCyc enzyme list, placed on PMN pathways by enzyme name (computationally predicted pathway/genome database)

Steps:
[L-phenylalanine biosynthesis II]
1. chorismate => prephenate (EC 5.4.99.5; CHORISMATEMUT-RXN)
   enzyme: chorismate mutase, encoded by Kalax.0107s0036, Kalax.0107s0093, Kalax.0648s0003, Kalax.0152s0041, Kalax.0434s0027, Kalax.0208s0026, Kalax.0020s0124, Kalax.0847s0015
2. prephenate + L-glutamate <=> L-arogenate + 2-oxoglutarate (EC 2.6.1.79; PREPHENATE-TRANSAMINE-RXN)
   no enzyme is linked to this step in the database
3. H+ + L-arogenate => CO2 + H2O + L-phenylalanine (EC 4.2.1.91; CARBOXYCYCLOHEXADIENYL-DEHYDRATASE-RXN)
   enzyme: arogenate dehydratase, encoded by Kalax.0872s0016, Kalax.1890s0001, Kalax.0836s0007, Kalax.0005s0154, Kalax.0026s0148, Kalax.0096s0009, Kalax.0081s0037, Kalax.0179s0059, Kalax.0109s0039, Kalax.0055s0140, Kalax.0209s0042, Kalax.0249s0040
[L-tyrosine biosynthesis II]
4. L-arogenate + NADP+ => L-tyrosine + CO2 + NADPH (EC 1.3.1.78; RXN-5682)
   enzyme: arogenate dehydrogenase, encoded by Kalax.1076s0007, Kalax.0033s0067, Kalax.0245s0041, Kalax.0297s0041
   follows step 2

Genes (24): Kalax.0107s0036, Kalax.0107s0093, Kalax.0648s0003, Kalax.0152s0041, Kalax.0434s0027, Kalax.0208s0026, Kalax.0020s0124, Kalax.0847s0015, Kalax.0872s0016, Kalax.1890s0001, Kalax.0836s0007, Kalax.0005s0154, Kalax.0026s0148, Kalax.0096s0009, Kalax.0081s0037, Kalax.0179s0059, Kalax.0109s0039, Kalax.0055s0140, Kalax.0209s0042, Kalax.0249s0040, Kalax.1076s0007, Kalax.0033s0067, Kalax.0245s0041, Kalax.0297s0041

Identifier: PWY-3481
Pathway class: Amino Acid Biosynthesis
Sub-pathways: L-phenylalanine biosynthesis II; L-tyrosine biosynthesis II
Evidence in the reference record: computational

Summary (from the reference record of this pathway):
The three aromatic amino acids tryptophan, tyrosine, and phenylalanine are all derived from a common precursor chorismate. In tyrosine and phenylalanine biosynthesis, chorismate is first converted to an intermediate prephenate. There are two possible routes to synthesize phenylalanine or tyrosine from the intermediate prephenate: 1) via arogenate by the activity of prephenate aminotransferase, illustrated here, or 2) via phenylpyruvate by the activity of prephenate dehydratase for phenylalanine synthesis, or via hydroxyphenylpyruvate by the activity of prephenate dehydrogenase for tyrosine synthesis. The latter route has been confirmed in many microorganisms including E.coli and yeast. In fact, the two alternative routes have been reported co-exist in microorganisms. However, compiling evidence suggests that many plants may only employ the arogenate route for phenylalanine and tyrosine synthesis. There is so far no sound evidence support the other route in plants.
